Path2Models BMID000000142062: Carbon fixation pathways in prokaryotes
Organism: Xanthomonas axonopodis Xac29-1
25 reactions and 45 genes.
The model assigns no subsystems; reactions are grouped by the KEGG pathway of their KEGG reaction, so a group may be only a fragment of its pathway. Arrows are two-way because the pipeline did not curate directions.

- ADP + phosphate + succinyl-CoA(5-) <-> CoA + succinate(2-) + ATP in the intracellular. Succinate:CoA ligase (ADP-forming) (EC 6.2.1.4, 6.2.1.5), encoded by XAC29_16480 or XAC29_16485. KEGG R00405.
- H(+) + succinate(2-) + FAD <-> H(+) + FADH2 + fumarate(2-) in the intracellular. Succinate:(acceptor) oxidoreductase (EC 1.3.5.1, 1.3.99.1), encoded by XAC29_10490 or XAC29_10495 or XAC29_10500 or XAC29_10510. KEGG R00408.
- H2O + fumarate(2-) <-> (S)-malate in the intracellular. (S)-malate hydro-lyase (fumarate-forming) (EC 4.2.1.2), encoded by XAC29_07365 or XAC29_07780. KEGG R01082.
- H(+) + NADH(2-) + oxaloacetate <-> NAD(+) + (S)-malate in the intracellular. (S)-malate:NAD+ oxidoreductase (EC 1.1.1.299, 1.1.1.37, 1.1.1.38), encoded by XAC29_05090. KEGG R00342.
- succinyl-CoA(5-) + (S)-malate <-> (S)-malyl-CoA + succinate(2-) in the intracellular. succinyl-CoA:malate CoA-transferase (EC 2.8.3.-), encoded by XAC29_16480 or XAC29_16485. KEGG R00406.
- H(+) + NADH(2-) + acetoacetyl-CoA(4-) <-> (S)-3-hydroxybutanoyl-CoA(4-) + NAD(+) in the intracellular. (S)-3-Hydroxybutanoyl-CoA:NAD+ oxidoreductase (EC 1.1.1.157, 1.1.1.211, 1.1.1.35), encoded by XAC29_06645 or XAC29_10195. KEGG R01975.
- H2O + crotonoyl-CoA(4-) <-> (S)-3-hydroxybutanoyl-CoA(4-) in the intracellular. (S)-3-Hydroxybutanoyl-CoA hydro-lyase (EC 4.2.1.-, 4.2.1.116, 4.2.1.17, 4.2.1.55), encoded by XAC29_06645 or XAC29_07980. KEGG R03026.
- H(+) + NADH(2-) + (6R)-5,10-methylenetetrahydrofolate <-> 5-methyltetrahydrofolate(2-) + NAD(+) in the intracellular. 5-methyltetrahydrofolate:NAD+ oxidoreductase (EC 1.5.1.20), encoded by XAC29_01700 or XAC29_04035. KEGG R07168.
- H2O + cis-aconitate(3-) <-> isocitrate(3-) in the intracellular. isocitrate hydro-lyase (cis-aconitate-forming) (EC 4.2.1.3), encoded by XAC29_05720 or XAC29_09500 or XAC29_09515. KEGG R01900.
- CO(2) + 2-oxoglutarate + NADPH <-> NADP(+) + isocitrate(3-) in the intracellular. Isocitrate:NADP+ oxidoreductase (decarboxylating) (EC 1.1.1.42), encoded by XAC29_19490 or XAC29_05295. KEGG R00267.
- H(+) + 3-oxopropanoate + NADPH <-> NADP(+) + 3-hydroxypropanoate in the intracellular. 3-hydroxypropionate:NADP+ oxidoreductase (EC 1.1.1.-, 1.1.1.298), encoded by XAC29_02825. KEGG R09289.
- H(+) + malonyl-CoA(5-) + NADPH <-> CoA + 3-oxopropanoate + NADP(+) in the intracellular. 3-oxopropanoate:NADP+ oxidoreductase (CoA-malonylating) (EC 1.2.1.-, 1.2.1.18, 1.2.1.75), encoded by XAC29_06615. KEGG R00740.
- (6R)-5,10-methylenetetrahydrofolate + NADP(+) <-> (6R)-5,10-methenyltetrahydrofolate + NADPH in the intracellular. 5,10-methylenetetrahydrofolate:NADP+ oxidoreductase (EC 1.5.1.5), encoded by XAC29_11610. KEGG R01220.
- H2O + (6R)-5,10-methenyltetrahydrofolate <-> H(+) + 10-formyltetrahydrofolate(2-) in the intracellular. 5,10-Methenyltetrahydrofolate 5-hydrolase (decyclizing) (EC 3.5.4.9, 6.3.4.3), encoded by XAC29_11610. KEGG R01655.
- ATP + formate + (6S)-5,6,7,8-tetrahydrofolate <-> 10-formyltetrahydrofolate(2-) + ADP + phosphate in the intracellular. Formate:tetrahydrofolate ligase (ADP-forming) (EC 3.5.4.9, 6.3.4.3), encoded by XAC29_02615 or XAC29_06220 or XAC29_15055. KEGG R00943.
- H2O + cis-aconitate(3-) <-> citrate in the intracellular. citrate hydro-lyase (cis-aconitate-forming) (EC 4.2.1.3, 4.2.1.4), encoded by XAC29_05720 or XAC29_09500 or XAC29_09515. KEGG R01325.
- CoA + citrate + ATP <-> acetyl-CoA(4-) + oxaloacetate + ADP + phosphate in the intracellular. acetyl-CoA:oxaloacetate C-acetyltransferase [(pro-S)-carboxymethyl-forming, ADP-phosphorylating] (EC 2.3.3.8, 4.1.3.6), encoded by XAC29_17260. KEGG R00352.
- diphosphate(3-) + AMP + acetyl-CoA(4-) <-> CoA + acetate + ATP in the intracellular. Acetate:CoA ligase (AMP-forming) (EC 6.2.1.1), encoded by XAC29_21040. KEGG R00235.
- CoA + acetoacetyl-CoA(4-) <-> 2 acetyl-CoA(4-) in the intracellular. Acetyl-CoA:acetyl-CoA C-acetyltransferase (EC 2.3.1.16, 2.3.1.9), encoded by XAC29_01100 or XAC29_06800. KEGG R00238.
- H(+) + malonyl-CoA(5-) + ADP + phosphate <-> acetyl-CoA(4-) + ATP + bicarbonate in the intracellular. Acetyl-CoA:carbon-dioxide ligase (ADP-forming) (EC 6.4.1.2), encoded by XAC29_02695 or XAC29_02705 or XAC29_07095 or XAC29_13840. KEGG R00742.
- H(+) + CO(2) + reduced ferredoxin + acetyl-CoA(4-) <-> CoA + oxidized ferredoxin + pyruvate in the intracellular. pyruvate:ferredoxin 2-oxidoreductase (CoA-acetylating) (EC 1.2.7.-, 1.2.7.1), encoded by XAC29_02265 or XAC29_02275 or XAC29_02280 or XAC29_02935 or XAC29_07735 or XAC29_18625 or XAC29_18635. KEGG R01196.
- 2 H(+) + CO(2) + 2 reduced ferredoxin + succinyl-CoA(5-) <-> CoA + 2 oxidized ferredoxin + 2-oxoglutarate in the intracellular. 2-oxoglutarate:ferredoxin oxidoreductase (decarboxylating) (EC 1.2.7.3), encoded by XAC29_07735 or XAC29_07740 or XAC29_07745 or XAC29_18625. KEGG R01197.
- H2O + pyruvate + ATP <-> 2 H(+) + AMP + phosphoenolpyruvate + phosphate in the intracellular. ATP:pyruvate,water phosphotransferase (EC 2.7.9.2), encoded by XAC29_10340 or XAC29_17045. KEGG R00199.
- H(+) + oxaloacetate + phosphate <-> CO(2) + H2O + phosphoenolpyruvate in the intracellular. phosphate:oxaloacetate carboxy-lyase (adding phosphate;phosphoenolpyruvate-forming) (EC 4.1.1.31), encoded by XAC29_04110. KEGG R00345.
- H2O + acryloyl-CoA(4-) <-> 3-hydroxypropanoyl-CoA(4-) in the intracellular. 3-Hydroxypropionyl-CoA hydro-lyase (EC 4.2.1.116, 4.2.1.17), encoded by XAC29_06645. KEGG R03045.